Organism: Spirodela polyrhiza
Source: MapMan bin assignment (PLAZA 5.0)

Genes assigned to this bin (1):
- Spipo8G0065100

MapMan bin: Protein biosynthesis > ribosome biogenesis > small ribosomal subunit (SSU) > SSU processome > pre-40S ribosomal subunit nuclear assembly > UtpA module > assembly factor (SWA1)
Identifier: 17.1.3.2.1.2.3
Parent bin: Protein biosynthesis > ribosome biogenesis > small ribosomal subunit (SSU) > SSU processome > pre-40S ribosomal subunit nuclear assembly > UtpA module
